Pathway: Ubiquinone and other terpenoid-quinone biosynthesis - Paraburkholderia terricola
KEGG pathway pts00130
Organism: Paraburkholderia terricola (Prokaryotes > Bacteria > Betaproteobacteria > Paraburkholderia)
Genes are placed on KEGG's reference pathway by orthology. The organism may not use every step.
Class: Metabolism > Metabolism of cofactors and vitamins

Ubiquinone (UQ), also called coenzyme Q, and plastoquinone (PQ) are electron carriers in oxidative phosphorylation and photosynthesis, respectively. The quinoid nucleus of ubiquinone is derived from the shikimate pathway; 4-hydroxybenzoate is directly formed from chorismate in bacteria, while it can be formed from either chorismate or tyrosine in yeast. The following biosynthesis of terpenoid moiety involves reactions of prenylation, decarboxylation, and three hydroxylations alternating with three methylations. The order of these reactions are somewhat different between bacteria and yeast. Phylloquinone (vitamin K1), menaquinone (vitamin K2), and tocopherol (vitamin E) are fat-soluble vitamins. Phylloquinone is a compound present in all photosynthetic plants serving as a cofactor for photosystem I-mediated electron transport. Menaquinone is an obligatory component of the electron-transfer pathway in bacteria.

Ubiquinone biosynthesis, prokaryotes, chorismate (+ polyprenyl-PP) => ubiquinol (module M00117, complete in this genome):
Step 1: Chorismate <=> 4-Hydroxybenzoate. 4-Hydroxybenzoate + Pyruvate <=> Chorismate (R01302, EC 4.1.3.40). Catalysed by chorismate lyase: CUJ90_04635.
Step 2: 4-Hydroxybenzoate + all-trans-Polyprenyl diphosphate => 4-Hydroxy-3-polyprenylbenzoate. all-trans-Polyprenyl diphosphate + 4-Hydroxybenzoate <=> 4-Hydroxy-3-polyprenylbenzoate + Diphosphate (R05000, EC 2.5.1.39). Catalysed by 4-hydroxybenzoate polyprenyltransferase: CUJ90_02425.
Step 3: 4-Hydroxy-3-polyprenylbenzoate => 2-Polyprenylphenol. 2-Polyprenylphenol + CO2 <=> 4-Hydroxy-3-polyprenylbenzoate (R04985, EC 4.1.1.98). Catalysed by 4-hydroxy-3-polyprenylbenzoate decarboxylase: CUJ90_14135; flavin prenyltransferase: CUJ90_16170.
Step 4: 2-Polyprenylphenol => 2-Polyprenyl-6-hydroxyphenol. 2-Polyprenylphenol + NADPH + H+ + Oxygen <=> 2-Polyprenyl-6-hydroxyphenol + NADP+ + H2O (R08768, EC 1.14.13.240). Catalysed by 2-polyprenylphenol 6-hydroxylase: CUJ90_16085.
Step 5: 2-Polyprenyl-6-hydroxyphenol => 2-Polyprenyl-6-methoxyphenol. 2-Polyprenyl-6-hydroxyphenol + S-Adenosyl-L-methionine <=> 2-Polyprenyl-6-methoxyphenol + S-Adenosyl-L-homocysteine (R08769, EC 2.1.1.222). Catalysed by 2-polyprenyl-6-hydroxyphenyl methylase / 3-demethylubiquinone-9 3-methyltransferase: CUJ90_13675.
Step 6: 2-Polyprenyl-6-methoxyphenol => 2-Methoxy-6-all-trans-polyprenyl-1,4-benzoquinol. 2-Polyprenyl-6-methoxyphenol + Oxygen <=> 2-Methoxy-6-all-trans-polyprenyl-1,4-benzoquinol + H2O (R12658, EC 1.14.13.-). Catalysed by 2-octaprenyl-6-methoxyphenol hydroxylase: CUJ90_15275.
Step 7: 2-Methoxy-6-all-trans-polyprenyl-1,4-benzoquinol => 5-Methoxy-2-methyl-3-(all-trans-polyprenyl)benzene-1,4-diol. S-Adenosyl-L-methionine + 2-Methoxy-6-all-trans-polyprenyl-1,4-benzoquinol <=> S-Adenosyl-L-homocysteine + 5-Methoxy-2-methyl-3-(all-trans-polyprenyl)benzene-1,4-diol (R09737, EC 2.1.1.201). Catalysed by demethylmenaquinone methyltransferase / 2-methoxy-6-polyprenyl-1,4-benzoquinol methylase: CUJ90_02100.
Step 8: 5-Methoxy-2-methyl-3-(all-trans-polyprenyl)benzene-1,4-diol => 3-Demethylubiquinol. 5-Methoxy-2-methyl-3-(all-trans-polyprenyl)benzene-1,4-diol + Reduced acceptor + Oxygen <=> 3-Demethylubiquinol + Acceptor + H2O (R12067, EC 1.14.99.60). Catalysed by 3-demethoxyubiquinol 3-hydroxylase: CUJ90_15940.
Step 9: 3-Demethylubiquinol => Ubiquinol. S-Adenosyl-L-methionine + 3-Demethylubiquinol <=> S-Adenosyl-L-homocysteine + Ubiquinol (R12657, EC 2.1.1.64). Catalysed by 2-polyprenyl-6-hydroxyphenyl methylase / 3-demethylubiquinone-9 3-methyltransferase: CUJ90_13675.

Further reactions:
  Demethylmenaquinol => Menaquinol. Demethylmenaquinol + S-Adenosyl-L-methionine <=> Menaquinol + S-Adenosyl-L-homocysteine (R09736, EC 2.1.1.163). Catalysed by demethylmenaquinone methyltransferase / 2-methoxy-6-polyprenyl-1,4-benzoquinol methylase: CUJ90_02100.
  Phylloquinone => Phylloquinol. Phylloquinone + NADH + H+ <=> Phylloquinol + NAD+ (R03816, EC 1.6.5.2). Catalysed by NAD(P)H dehydrogenase (quinone): CUJ90_27370; NAD(P)H dehydrogenase (quinone): CUJ90_11790, CUJ90_16975; NAD(P)H dehydrogenase (quinone): CUJ90_21395, CUJ90_28130, CUJ90_25385.
  Links 2-Polyprenyl-3-methyl-6-methoxy-1,4-benzoquinone and 2-Polyprenyl-3-methyl-5-hydroxy-6-methoxy-1,4-benzoquinone. 2-Polyprenyl-3-methyl-6-methoxy-1,4-benzoquinone + Reduced acceptor + Oxygen <=> 2-Polyprenyl-3-methyl-5-hydroxy-6-methoxy-1,4-benzoquinone + Acceptor + H2O (R08775, EC 1.14.13.-). Catalysed by 3-demethoxyubiquinol 3-hydroxylase: CUJ90_15940.
  Menaquinone => Menaquinol. Menaquinone + H+ + NADH <=> Menaquinol + NAD+ (R02964, EC 1.6.5.2). Catalysed by NAD(P)H dehydrogenase (quinone): CUJ90_27370; NAD(P)H dehydrogenase (quinone): CUJ90_11790, CUJ90_16975; NAD(P)H dehydrogenase (quinone): CUJ90_21395, CUJ90_28130, CUJ90_25385.
  3-(4-Hydroxyphenyl)pyruvate => Homogentisate. 3-(4-Hydroxyphenyl)pyruvate + Oxygen <=> Homogentisate + CO2 (R02521, EC 1.13.11.27). Catalysed by 4-hydroxyphenylpyruvate dioxygenase: CUJ90_24760, hppD (CUJ90_16930).
  4-Hydroxybenzoyl-CoA => 4-Hydroxybenzoate. 4-Hydroxybenzoyl-CoA + H2O <=> 4-Hydroxybenzoate + CoA (R01301, EC 3.1.2.23). Catalysed by 4-hydroxybenzoyl-CoA thioesterase: CUJ90_23195.
  2-Polyprenyl-6-methoxyphenol + Oxygen <=> 2-Polyprenyl-6-methoxy-1,4-benzoquinone + H2O (R08773, EC 1.14.13.-). Catalysed by 2-octaprenyl-6-methoxyphenol hydroxylase: CUJ90_15275.
  2-Polyprenyl-6-methoxy-1,4-benzoquinone + S-Adenosyl-L-methionine <=> 2-Polyprenyl-3-methyl-6-methoxy-1,4-benzoquinone + S-Adenosyl-L-homocysteine (R08774). Catalysed by demethylmenaquinone methyltransferase / 2-methoxy-6-polyprenyl-1,4-benzoquinol methylase: CUJ90_02100.

Compounds on the reference map, across all species:
L-Tyrosine; 4-Hydroxybenzoate; p-Coumaroyl-CoA; Chorismate; Geranyl diphosphate; Geranylgeranyl diphosphate; Ubiquinol; trans-Cinnamate; Homogentisate; 4-Coumarate; Menaquinone; Isochorismate; 3-(4-Hydroxyphenyl)pyruvate; Phylloquinone; alpha-Tocopherol; gamma-Tocopherol; 2-Succinylbenzoate; 4-Hydroxybenzoyl-CoA; 2-Succinylbenzoyl-CoA; Phylloquinol; 1,4-Dihydroxy-2-naphthoate; (R)-3-(4-Hydroxyphenyl)lactate; 4-(beta-D-Glucosyloxy)benzoate; all-trans-Nonaprenyl diphosphate; Phytyl diphosphate; 2-Polyprenylphenol; (1R,6R)-6-Hydroxy-2-succinylcyclohexa-2,4-diene-1-carboxylate; Menaquinol; all-trans-Polyprenyl diphosphate; 4-Hydroxy-3-polyprenylbenzoate; Vitamin K1 epoxide; Spirodilactone; Geranylhydroquinone; 2-Phytyl-1,4-naphthoquinone; delta-Tocopherol; beta-Tocopherol; alpha-Tocotrienol; beta-Tocotrienol; gamma-Tocotrienol; delta-Tocotrienol; 1,4-Dihydroxy-2-naphthoyl-CoA; 2-Methyl-6-phytylquinol; 2,3-Dimethyl-5-phytylquinol; 2-Succinyl-5-enolpyruvyl-6-hydroxy-3-cyclohexene-1-carboxylate; Plastoquinol-9; Futalosine; Dehypoxanthine futalosine; Cyclic dehypoxanthine futalosine; 1,4-Dihydroxy-6-naphthoate; Shikonin; 2-Polyprenyl-6-hydroxyphenol; 2-Polyprenyl-6-methoxyphenol; 3,4-Dihydroxy-5-polyprenylbenzoate; 3-Methoxy-4-hydroxy-5-polyprenylbenzoate; 2-Methyl-6-solanyl-1,4-benzoquinol; Geranyl-hydroxybenzoate; 3''-Hydroxy-geranylhydroquinone; Deoxyshikonin; Dihydroechinofuran; Dihydroshikonofuran; Demethylmenaquinol; 2-Methoxy-6-all-trans-polyprenyl-1,4-benzoquinol; 5-Methoxy-2-methyl-3-(all-trans-polyprenyl)benzene-1,4-diol; 2,3-Epoxymenaquinone; 6-Geranylgeranyl-2-methylbenzene-1,4-diol; 6-Geranylgeranyl-2,3-dimethylbenzene-1,4-diol; 3-[(1-Carboxyvinyl)oxy]benzoate; 6-Amino-6-deoxyfutalosine; Demethylphylloquinol; 3-Demethylubiquinol; 2-Carboxy-1,4-naphthoquinone

Modules complete in this genome:
  Ubiquinone biosynthesis, prokaryotes, chorismate (+ polyprenyl-PP) => ubiquinol (M00117)

Related pathways:
  Oxidative phosphorylation; Phenylalanine, tyrosine and tryptophan biosynthesis; Terpenoid backbone biosynthesis
